Carbohydrate-active enzymes of one genome, by CAZy family (locus or protein name [GenBank protein]).
Glycoside Hydrolases (GH) in 11 proteins; GlycosylTransferases (GT) in 18 proteins; Carbohydrate Esterases (CE) in 2 proteins; Carbohydrate-Binding Modules (CBM) in 1 proteins

GH23
  CK816_09220 [ATA43776.1]
GH26
  CK816_15295 [ATA44933.1]
GH73
  CK816_00185 [ATA42298.1]
GH102
  CK816_02065 [ATA42606.1]
GH103
  CK816_03295 [ATA42812.1]
  CK816_05170 [ATA43114.1]
  CK816_01355 [ATA42487.1]
GHnc
  CK816_12165 [ATA44426.1]
  CK816_06355 [ATA43304.1]
GT2
  CK816_07780 [ATA43528.1]
  CK816_10950 [ATA44049.1]
  CK816_12480 [ATA44484.1]
GT4
  CK816_07505 [ATA43490.1]
  CK816_09730 [ATA43858.1]
  CK816_08535 (fragment) [ATA43661.1]
  CK816_09800 [ATA43866.1]
GT19
  CK816_06610 [ATA43347.1]
GT25
  CK816_04385 [ATA42981.1]
  CK816_10830 [ATA44028.1]
GT25+GT121
  CK816_09345 [ATA43795.1]
GT26
  CK816_12330 (fragment) [ATA44456.1]
GT28
  CK816_05255 (MurG) [ATA43128.1]
GT30
  CK816_12875 [ATA44545.1]
GT84+GH189+GH94
  CK816_00940 [ATA42419.1]
GT119
  CK816_05250 (FtsW) [ATA43127.1]
GTnc
  CK816_07510 [ATA43491.1]
CE9
  CK816_13425 (NagA) [ATA44643.1]
CE11
  CK816_05290 [ATA43134.1]
CBM50
  CK816_10260 [ATA43935.1]

Together, these records describe Brucella abortus 84573.